A KEGG organism pathway
Organism: Serratia surfactantfaciens (Prokaryotes > Bacteria > Enterobacteria > Serratia)
The steps and any description are KEGG's general ones. This genome's genes are matched to them by orthology.
Only part of this genome's gene assignments is listed here.

[Reactions]
  D-erythro-3-Methylmalate <=> 2-Oxobutanoate. 2-Oxobutanoate + CO2 + NADH + H+ <=> D-erythro-3-Methylmalate + NAD+ (R00994, EC 1.1.1.85). Catalysed by 3-isopropylmalate dehydrogenase: ATE40_000275.
  Pyruvate => (S)-2-Acetolactate. (S)-2-Acetolactate + CO2 <=> 2 Pyruvate (R00226, EC 2.2.1.6). Catalysed by acetolactate synthase II small subunit: ilvM (ATE40_020055).
  Itaconate <=> Itaconyl-CoA. ATP + Itaconate + CoA <=> ADP + Orthophosphate + Itaconyl-CoA (R02404, EC 6.2.1.5). Catalysed by succinyl-CoA synthetase alpha subunit: ATE40_002915; succinyl-CoA synthetase beta subunit: ATE40_002910.

This pathway is C5-Branched dibasic acid metabolism - Serratia surfactantfaciens.
KEGG pathway ssur00660
Class: Metabolism > Carbohydrate metabolism
